Adenosylcobalamin biosynthesis in Mesorhizobium loti

Class: Cofactor biosynthesis. Proteins placed by automatic annotation (unreviewed entries).

Sub-pathway: cob(II)yrinate a,c-diamide from precorrin-2 (aerobic route)
Step 9 of 10: hydrogenobyrinic acid a,c-diamide synthase (glutamine-hydrolyzing) (EC 6.3.5.9). Genes: cobB (AU467_13805, A0A101KW06), cobB (C8D77_106118, A0A8E3B3R6)
  hydrogenobyrinate + 2 L-glutamine + 2 ATP + 2 H2O = hydrogenobyrinate a,c-diamide + 2 L-glutamate + 2 ADP + 2 phosphate + 2 H(+) [RHEA:12544]

Sub-pathway: adenosylcobalamin from cob(II)yrinate a,c-diamide
Step 2 of 7: corrinoid adenosyltransferase (EC 2.5.1.17). Genes: C8D77_10657 (A0A8E3B3A8)
  2 cob(II)yrinate a,c diamide + reduced [electron-transfer flavoprotein] + 2 ATP = 2 adenosylcob(III)yrinate a,c-diamide + 2 triphosphate + oxidized [electron-transfer flavoprotein] + 3 H(+) [RHEA:11528]
  2 cob(II)alamin + reduced [electron-transfer flavoprotein] + 2 ATP = 2 adenosylcob(III)alamin + 2 triphosphate + oxidized [electron-transfer flavoprotein] + 3 H(+) [RHEA:28671]
Step 2 of 7: corrinoid adenosyltransferase (EC 2.5.1.17). Genes: AU467_23190 (A0A101KT02), AU467_04675 (A0A124GG04), C8D77_1013 (A0A8E2WI22)
  2 cob(II)alamin + reduced [electron-transfer flavoprotein] + 2 ATP = 2 adenosylcob(III)alamin + 2 triphosphate + oxidized [electron-transfer flavoprotein] + 3 H(+) [RHEA:28671]
  2 cob(II)yrinate a,c diamide + reduced [electron-transfer flavoprotein] + 2 ATP = 2 adenosylcob(III)yrinate a,c-diamide + 2 triphosphate + oxidized [electron-transfer flavoprotein] + 3 H(+) [RHEA:11528]
Step 5 of 7: adenosylcobinamide-phosphate guanylyltransferase (EC 2.7.7.62); adenosylcobinamide kinase (EC 2.7.1.156). Genes: C8D77_10658 (A0A8E3B3X5)
  adenosylcob(III)inamide phosphate + GTP + H(+) = adenosylcob(III)inamide-GDP + diphosphate [RHEA:22712]
  adenosylcob(III)inamide + GTP = adenosylcob(III)inamide phosphate + GDP + H(+) [RHEA:15765]
  adenosylcob(III)inamide + ATP = adenosylcob(III)inamide phosphate + ADP + H(+) [RHEA:15769]
Step 5 of 7: adenosylcobinamide-phosphate guanylyltransferase (EC 2.7.7.62); adenosylcobinamide kinase (EC 2.7.1.156). Genes: AU467_23195 (A0A101KSS8)
  adenosylcob(III)inamide phosphate + GTP + H(+) = adenosylcob(III)inamide-GDP + diphosphate [RHEA:22712]
  adenosylcob(III)inamide + ATP = adenosylcob(III)inamide phosphate + ADP + H(+) [RHEA:15769]
  adenosylcob(III)inamide + GTP = adenosylcob(III)inamide phosphate + GDP + H(+) [RHEA:15765]
Step 7 of 7: adenosylcobinamide-GDP ribazoletransferase (EC 2.7.8.26). Genes: cobS (C8D77_106119, A0A8E3B3W7)
  alpha-ribazole + adenosylcob(III)inamide-GDP = adenosylcob(III)alamin + GMP + H(+) [RHEA:16049]
  alpha-ribazole 5'-phosphate + adenosylcob(III)inamide-GDP = adenosylcob(III)alamin 5'-phosphate + GMP + H(+) [RHEA:23560]

Not placed at a step:
Member: threonine-phosphate decarboxylase (EC 4.1.1.81). Genes: AU467_23175 (A0A101KST8), C8D77_10655 (A0A8E3B3P6)
  O-phospho-L-threonine + H(+) = (R)-1-aminopropan-2-yl phosphate + CO2 [RHEA:11492]
Other members. Genes: cobQ (AU467_22785, A0A101KSH2), cobD (AU467_23180, A0A101KSM0), AU467_13795 (A0A101KVY3), AU467_13770 (A0A117N4C8), cobH (AU467_13765, A0A117N4K8), AU467_13780 (A0A117N4N2), AU467_13785 (A0A117N4P8), C8D77_106111 (A0A8E2WA15), C8D77_106113 (A0A8E2WA18), C8D77_106112 (A0A8E2WA19), C8D77_106114 (A0A8E2WA40), C8D77_106116 (A0A8E2WAL3), cobQ (C8D77_10790, A0A8E2WBY4), C8D77_106110 (A0A8E2WCP5), cobD (C8D77_10656, A0A8E3B3U5)
